Organism: Musa balbisiana
Source: MbalbisianaCyc enzyme list, placed on PMN pathways by enzyme name (computationally predicted pathway/genome database)

Steps:
1. S-adenosyl-L-methionine + 5-amino-1-(5-phospho-β-D-ribosyl)imidazole => 4-amino-2-methyl-5-(phosphooxymethyl)pyrimidine + 5'-deoxyadenosine + L-methionine + formate + carbon monoxide + 3 H+ (EC 4.1.99.17)
   enzyme: phosphomethylpyrimidine synthase, encoded by ITC1587_BCHR6_G18236
2. 4-amino-2-methyl-5-(phosphooxymethyl)pyrimidine + ATP => 4-amino-2-methyl-5-(diphosphooxymethyl)pyrimidine + ADP (EC 2.7.4.7)
   no enzyme is linked to this step in the database

Genes (1): ITC1587_BCHR6_G18236

This is the pathway 4-amino-2-methyl-5-diphosphomethylpyrimidine biosynthesis

Identifier: PWY-6890
Synonyms: HMP-PP biosynthesis
Pathway class: 4-amino-2-methyl-5-diphosphomethylpyrimidine biosynthesis
Part of: superpathway of thiamine diphosphate biosynthesis III (eukaryotes)
Linked pathways: 5-amino-1-(5-phospho-β-D-ribosyl)imidazole -> 5-Aminoimidazole Ribonucleotide Biosynthesis; 4-amino-2-methyl-5-(diphosphooxymethyl)pyrimidine -> thiamine diphosphate biosynthesis I (E. coli); 5-amino-1-(5-phospho-β-D-ribosyl)imidazole -> 5-aminoimidazole ribonucleotide biosynthesis I -> 5-aminoimidazole ribonucleotide biosynthesis II; 4-amino-2-methyl-5-(diphosphooxymethyl)pyrimidine -> thiamine diphosphate biosynthesis I (E. coli)
Evidence in the reference record: experimental

Summary (from the reference record of this pathway):
General Background Thiamin diphosphate, also known as vitamin B1, is known to play a fundamental role in energy metabolism. It is an essential cofactor for a variety of enzymes such as transketolase, pyruvate dehydrogenase, pyruvate decarboxylase, and α-ketoglutarate dehydrogenase [PMID 15326535]. Its discovery followed from the original early research on the anti-beriberi factor found in rice bran. Beriberi, a neurological disease, was particularly prevalent in Asia, where the refining of rice resulted in the removal of the thiamin-containing husk. Thiamin is synthesized de novo by microorganisms, plants and some lower eukaryotes (e.g. Plasmodium), but not by higher eukaryotes, which must obtain it through their diet. Thiamin biosynthesis is composed of the separate formation of the pyrimidine and thiazole moieties, which are subsequently coupled to form thiamine phosphate (see for example thiamine diphosphate biosynthesis II (Bacillus)). About This Pathway This pathway describes the synthesis of the pyrimidine moiety of thiamin. Starting with 5-amino-1-(5-phospho-β-D-ribosyl)imidazole, an intermdiate in purine biosynthesis, two enzymatic steps, catalyzed by ThiC and ThiD, produce 4-amino-2-methyl-5-(diphosphomethyl)pyrimidine. The first reaction is one of the most complicated rearrangement reactions known. The ThiC enzyme belongs to the radical SAM family, all members of which utilize S-adenosyl-L-methionine (SAM) to generate an 5'-deoxyadenosyl radical that in turn serves as an oxidant for a wide variety of enzymatic reactions [PMID 18953358]. The first stage of catalysis is the reduction of SAM to produce L-methionine and a 5-deoxyadenosyl radical, which is generated at the active site. The radical reacts directly with the substrate to catalyze a complex rearrangement reaction that includes two iterative hydrogen atom abstractions (which necessitates the regeneration of the radical following the first abstraction). C1' and C3' of the substrate, which are not inorporated into the product, are converted to formate and carbon monoxide, respectively [PMID 20886485]. The second enzyme, ThiD, is a simple kinase. It is a bifunctional enzyme, and can also phosphorylate 4-amino-2-methyl-5-pyrimidinemethanol, as a part of a thiamin salvage pathway (see thiamine salvage II) [PMID 14973012].
